MapMan bin: Vesicle trafficking > endocytic trafficking > Retromer-mediated protein recycling > Retromer complex > component VPS35
Species: Brassica oleracea
Database: MapMan bin assignment (PLAZA 5.0)
Identifier: 22.4.2.1.1
Parent bin: Vesicle trafficking > endocytic trafficking > Retromer-mediated protein recycling > Retromer complex

Genes assigned to this bin (4):
BolC2t09345H, BolC6t40020H, BolC7t40939H, BolC8t50272H
